Spermidine biosynthesis in Paenibacillus whitsoniae

Class: Amine and polyamine biosynthesis. Proteins placed by automatic annotation (unreviewed entries).

Sub-pathway: spermidine from putrescine
Step 1 of 1: spermidine synthase (EC 2.5.1.16). Genes: speE (EJQ19_11295, A0A3S0AC83)
  S-adenosyl 3-(methylsulfanyl)propylamine + putrescine = S-methyl-5'-thioadenosine + spermidine + H(+) [RHEA:12721]
